Purine salvage in Nonlabens dokdonensis DSW-6

Genome GCF_000332115.1 (Bacteroidota); 3 of 5 orthologous groups present.

- XapA, Purine nucleoside phosphorylase (COG0005; EC 2.4.2.1): DDD_RS09005 (WP_015362521.1, 273 aa)
- Apt, Adenine/guanine phosphoribosyltransferases (COG0503; EC 2.4.2.7): DDD_RS00845 (WP_015360802.1, 173 aa)
- HptA, Hypoxanthine-guanine phosphoribosyltransferase (COG0634; EC 2.4.2.8): DDD_RS17525 (WP_015362645.1, 367 aa)
Not found in this genome: DeoD (COG0813), Hpt1 (COG2236)
